Organism: Enterococcus casseliflavus EC20. Proteins placed by automatic annotation (unreviewed entries).

Member: N-acetylglucosaminyldiphosphoundecaprenol N-acetyl-beta-D-mannosaminyltransferase (EC 2.4.1.187). Genes: ECBG_01910 (C9A4H5)
  UDP-N-acetyl-alpha-D-mannosamine + N-acetyl-alpha-D-glucosaminyl-di-trans,octa-cis-undecaprenyl diphosphate = N-acetyl-beta-D-mannosaminyl-(1->4)-N-acetyl-alpha-D-glucosaminyl di-trans,octa-cis-undecaprenyl diphosphate + UDP + H(+) [RHEA:16053]

Pathway: teichoic acid biosynthesis (cell wall biogenesis) in Enterococcus casseliflavus EC20.
